A KEGG organism pathway
Organism: Malania oleifera (Eukaryotes > Plants > Eudicots > Ximeniaceae)
Genes are placed on KEGG's reference pathway by orthology. The organism may not use every step.

## Reaction sequence 1
(1) L-Leucine <=> 4-Methyl-2-oxopentanoate. L-Leucine + 2-Oxoglutarate <=> 4-Methyl-2-oxopentanoate + L-Glutamate (R01090, EC 2.6.1.42). Catalysed by branched-chain amino acid aminotransferase: 131146290, 131161839.
(2) 4-Methyl-2-oxopentanoate + Enzyme N6-(lipoyl)lysine => [Dihydrolipoyllysine-residue (2-methylpropanoyl)transferase] S-(3-methylbutanoyl)dihydrolipoyllysine. 4-Methyl-2-oxopentanoate + Thiamin diphosphate <=> 3-Methyl-1-hydroxybutyl-ThPP + CO2 (R07601, EC 1.2.4.4). Catalysed by 2-oxoisovalerate dehydrogenase E1 component subunit alpha: 131161568, 131164956; 2-oxoisovalerate dehydrogenase E1 component subunit beta: 131147807. Then: 3-Methyl-1-hydroxybutyl-ThPP + Enzyme N6-(lipoyl)lysine <=> [Dihydrolipoyllysine-residue (2-methylpropanoyl)transferase] S-(3-methylbutanoyl)dihydrolipoyllysine + Thiamin diphosphate (R07602, EC 1.2.4.4). Catalysed by 2-oxoisovalerate dehydrogenase E1 component subunit alpha: 131161568, 131164956; 2-oxoisovalerate dehydrogenase E1 component subunit beta: 131147807.
(3) [Dihydrolipoyllysine-residue (2-methylpropanoyl)transferase] S-(3-methylbutanoyl)dihydrolipoyllysine => 3-Methylbutanoyl-CoA + Enzyme N6-(dihydrolipoyl)lysine. 3-Methylbutanoyl-CoA + Enzyme N6-(dihydrolipoyl)lysine <=> CoA + [Dihydrolipoyllysine-residue (2-methylpropanoyl)transferase] S-(3-methylbutanoyl)dihydrolipoyllysine (R04097, EC 2.3.1.168). Catalysed by 2-oxoisovalerate dehydrogenase E2 component (dihydrolipoyl transacylase): 131152091.
(4) Enzyme N6-(dihydrolipoyl)lysine => Enzyme N6-(lipoyl)lysine. Enzyme N6-(dihydrolipoyl)lysine + NAD+ <=> Enzyme N6-(lipoyl)lysine + NADH + H+ (R07618, EC 1.8.1.4). Catalysed by dihydrolipoyl dehydrogenase: 131151366, 131151702.
(5) From the product of step 3: 3-Methylbutanoyl-CoA => 3-Methylcrotonyl-CoA. 3-Methylbutanoyl-CoA + FAD <=> 3-Methylcrotonyl-CoA + FADH2 (R04095, EC 1.3.8.4). Catalysed by isovaleryl-CoA dehydrogenase: 131147914.
(6) 3-Methylcrotonyl-CoA => 3-Methylglutaconyl-CoA. ATP + 3-Methylcrotonyl-CoA + HCO3- <=> ADP + Orthophosphate + 3-Methylglutaconyl-CoA (R04138, EC 6.4.1.4). Catalysed by 3-methylcrotonyl-CoA carboxylase alpha subunit: 131155625; 3-methylcrotonyl-CoA carboxylase beta subunit: 131156539.
(7) 3-Methylglutaconyl-CoA <=> (S)-3-Hydroxy-3-methylglutaryl-CoA. (S)-3-Hydroxy-3-methylglutaryl-CoA <=> 3-Methylglutaconyl-CoA + H2O (R02085, EC 4.2.1.18). Catalysed by methylglutaconyl-CoA hydratase: 131163738.
(8) (S)-3-Hydroxy-3-methylglutaryl-CoA => Acetoacetate. (S)-3-Hydroxy-3-methylglutaryl-CoA <=> Acetyl-CoA + Acetoacetate (R01360, EC 4.1.3.4). Catalysed by hydroxymethylglutaryl-CoA lyase: 131148885, 131168179.

## Further reactions
3-Methyl-2-oxobutanoic acid + Thiamin diphosphate => 2-Methyl-1-hydroxypropyl-ThPP. 3-Methyl-2-oxobutanoic acid + Thiamin diphosphate <=> 2-Methyl-1-hydroxypropyl-ThPP + CO2 (R07599, EC 1.2.4.4). Catalysed by 2-oxoisovalerate dehydrogenase E1 component subunit alpha: 131161568, 131164956; 2-oxoisovalerate dehydrogenase E1 component subunit beta: 131147807.
2-Methyl-1-hydroxypropyl-ThPP + Enzyme N6-(lipoyl)lysine <=> [Dihydrolipoyllysine-residue (2-methylpropanoyl)transferase] S-(2-methylpropanoyl)dihydrolipoyllysine + Thiamin diphosphate (R07600, EC 1.2.4.4). Catalysed by 2-oxoisovalerate dehydrogenase E1 component subunit alpha: 131161568, 131164956; 2-oxoisovalerate dehydrogenase E1 component subunit beta: 131147807.
(S)-3-Methyl-2-oxopentanoic acid + Thiamin diphosphate => 2-Methyl-1-hydroxybutyl-ThPP. (S)-3-Methyl-2-oxopentanoic acid + Thiamin diphosphate <=> 2-Methyl-1-hydroxybutyl-ThPP + CO2 (R07603, EC 1.2.4.4). Catalysed by 2-oxoisovalerate dehydrogenase E1 component subunit alpha: 131161568, 131164956; 2-oxoisovalerate dehydrogenase E1 component subunit beta: 131147807.
Enzyme N6-(lipoyl)lysine + 2-Methyl-1-hydroxybutyl-ThPP => [Dihydrolipoyllysine-residue (2-methylpropanoyl)transferase] S-(2-methylbutanoyl)dihydrolipoyllysine + Thiamin diphosphate. 2-Methyl-1-hydroxybutyl-ThPP + Enzyme N6-(lipoyl)lysine <=> [Dihydrolipoyllysine-residue (2-methylpropanoyl)transferase] S-(2-methylbutanoyl)dihydrolipoyllysine + Thiamin diphosphate (R07604, EC 1.2.4.4). Catalysed by 2-oxoisovalerate dehydrogenase E1 component subunit alpha: 131161568, 131164956; 2-oxoisovalerate dehydrogenase E1 component subunit beta: 131147807.
[Dihydrolipoyllysine-residue (2-methylpropanoyl)transferase] S-(2-methylbutanoyl)dihydrolipoyllysine => (S)-2-Methylbutanoyl-CoA + Enzyme N6-(dihydrolipoyl)lysine. (S)-2-Methylbutanoyl-CoA + Enzyme N6-(dihydrolipoyl)lysine <=> CoA + [Dihydrolipoyllysine-residue (2-methylpropanoyl)transferase] S-(2-methylbutanoyl)dihydrolipoyllysine (R03174, EC 2.3.1.168). Catalysed by 2-oxoisovalerate dehydrogenase E2 component (dihydrolipoyl transacylase): 131152091.
2-Methylbut-2-enoyl-CoA => (2S,3S)-3-Hydroxy-2-methylbutanoyl-CoA. (2S,3S)-3-Hydroxy-2-methylbutanoyl-CoA <=> 2-Methylbut-2-enoyl-CoA + H2O (R04204, EC 4.2.1.17). Catalysed by enoyl-CoA hydratase: 131150562.
2-Methylacetoacetyl-CoA => Propanoyl-CoA + Acetyl-CoA. Propanoyl-CoA + Acetyl-CoA <=> CoA + 2-Methylacetoacetyl-CoA (R00927, EC 2.3.1.16). Catalysed by acetyl-CoA acyltransferase 1: 131152395, 131155544.
Acetyl-CoA <=> Acetoacetyl-CoA. 2 Acetyl-CoA <=> CoA + Acetoacetyl-CoA (R00238, EC 2.3.1.16, 2.3.1.9). Catalysed by acetyl-CoA C-acetyltransferase: 131148836, 131153153; acetyl-CoA acyltransferase 1: 131152395, 131155544.
Acetyl-CoA + Acetoacetyl-CoA => (S)-3-Hydroxy-3-methylglutaryl-CoA. (S)-3-Hydroxy-3-methylglutaryl-CoA + CoA <=> Acetyl-CoA + H2O + Acetoacetyl-CoA (R01978, EC 2.3.3.10). Catalysed by hydroxymethylglutaryl-CoA synthase: 131164096.
[Dihydrolipoyllysine-residue (2-methylpropanoyl)transferase] S-(2-methylpropanoyl)dihydrolipoyllysine => 2-Methylpropanoyl-CoA + Enzyme N6-(dihydrolipoyl)lysine. 2-Methylpropanoyl-CoA + Enzyme N6-(dihydrolipoyl)lysine <=> CoA + [Dihydrolipoyllysine-residue (2-methylpropanoyl)transferase] S-(2-methylpropanoyl)dihydrolipoyllysine (R02662, EC 2.3.1.168). Catalysed by 2-oxoisovalerate dehydrogenase E2 component (dihydrolipoyl transacylase): 131152091.
2-Methylprop-2-enoyl-CoA => (S)-3-Hydroxyisobutyryl-CoA. 2-Methylprop-2-enoyl-CoA + H2O <=> (S)-3-Hydroxyisobutyryl-CoA (R04224, EC 4.2.1.17). Catalysed by enoyl-CoA hydratase: 131150562.
(S)-3-Hydroxyisobutyryl-CoA => (S)-3-Hydroxyisobutyrate. (S)-3-Hydroxyisobutyryl-CoA + H2O <=> CoA + (S)-3-Hydroxyisobutyrate (R05064, EC 3.1.2.4). Catalysed by 3-hydroxyisobutyryl-CoA hydrolase: 131147690, 131151931, 131157671, 131163333, 131165986, 131166146, 131166346.
(S)-3-Hydroxyisobutyrate <=> (S)-Methylmalonate semialdehyde. (S)-3-Hydroxyisobutyrate + NAD+ <=> (S)-Methylmalonate semialdehyde + NADH + H+ (R05066, EC 1.1.1.31). Catalysed by 3-hydroxyisobutyrate dehydrogenase: 131157324, 131164610; 3-hydroxyisobutyrate/3-hydroxypropionate dehydrogenase: 131160336.
(S)-Methylmalonate semialdehyde => Methylmalonate. (S)-Methylmalonate semialdehyde + NAD+ + H2O <=> Methylmalonate + NADH + H+ (R03869, EC 1.2.1.3). Catalysed by aldehyde dehydrogenase (NAD+): 131144348, 131145464, 131147861, 131148976, 131160208, 131161962, 131164840, 131168043.
Methylmalonate => (R)-Methylmalonyl-CoA. Methylmalonate + CoA + ATP <=> (R)-Methylmalonyl-CoA + AMP + Diphosphate (R03383, EC 6.2.1.-). Catalysed by malonyl-CoA/methylmalonyl-CoA synthetase: 131158477.
3-Methylcrotonyl-CoA <=> 3-Hydroxyisovaleryl-CoA. 3-Hydroxyisovaleryl-CoA <=> 3-Methylcrotonyl-CoA + H2O (R04137, EC 4.2.1.17). Catalysed by enoyl-CoA hydratase: 131150562.
L-Valine <=> 3-Methyl-2-oxobutanoic acid. L-Valine + 2-Oxoglutarate <=> 3-Methyl-2-oxobutanoic acid + L-Glutamate (R01214, EC 2.6.1.42). Catalysed by branched-chain amino acid aminotransferase: 131146290, 131161839.
(R)-3-Amino-2-methylpropanoate <=> 2-Methyl-3-oxopropanoate. (R)-3-Amino-2-methylpropanoate + Pyruvate <=> 2-Methyl-3-oxopropanoate + L-Alanine (R02050, EC 2.6.1.40). Catalysed by alanine-glyoxylate transaminase / (R)-3-amino-2-methylpropionate-pyruvate transaminase: 131159205, 131159499, 131162525.
2-Methyl-3-oxopropanoate => Propanoyl-CoA. 2-Methyl-3-oxopropanoate + CoA + NAD+ <=> Propanoyl-CoA + CO2 + NADH + H+ (R00922, EC 1.2.1.27). Catalysed by malonate-semialdehyde dehydrogenase (acetylating) / methylmalonate-semialdehyde dehydrogenase: 131153671, 131163644, 131164783.
L-Isoleucine <=> (S)-3-Methyl-2-oxopentanoic acid. L-Isoleucine + 2-Oxoglutarate <=> (S)-3-Methyl-2-oxopentanoic acid + L-Glutamate (R02199, EC 2.6.1.42). Catalysed by branched-chain amino acid aminotransferase: 131146290, 131161839.

Name of this pathway: Valine, leucine and isoleucine degradation - Malania oleifera
KEGG pathway mof00280
Class: Metabolism > Amino acid metabolism

## Modules complete in this genome
Leucine degradation, leucine => acetoacetate + acetyl-CoA (M00036)
